Coenzyme A biosynthesis in Pseudobacteriovorax antillogorgiicola

Class: Cofactor biosynthesis. Proteins placed by automatic annotation (unreviewed entries).

Sub-pathway: CoA from (R)-pantothenate
Step 1 of 5: pantothenate kinase (EC 2.7.1.33). Genes: coaX (SAMN06296036_102363, A0A1Y6B7R9)
  (R)-pantothenate + ATP = (R)-4'-phosphopantothenate + ADP + H(+) [RHEA:16373]
Step 4 of 5: pantetheine-phosphate adenylyltransferase (EC 2.7.7.3). Genes: coaD (SAMN06296036_102337, A0A1Y6B7J3)
  (R)-4'-phosphopantetheine + ATP + H(+) = 3'-dephospho-CoA + diphosphate [RHEA:19801]
Step 5 of 5: dephospho-CoA kinase (EC 2.7.1.24). Genes: coaE (SAMN06296036_107144, A0A1Y6BNZ8)
  3'-dephospho-CoA + ATP = ADP + CoA + H(+) [RHEA:18245]
